CTP biosynthesis via de novo pathway in Podargus strigoides

Class: Pyrimidine metabolism. Proteins placed by automatic annotation (unreviewed entries).

Sub-pathway: CTP from UDP
Step 2 of 2: CTP synthase (glutamine hydrolyzing) (EC 6.3.4.2). Genes: Ctps1 (PODSTR_R11193, A0A7L4GEE0), Ctps2 (PODSTR_R09494, A0A7L4H4N7)
  UTP + L-glutamine + ATP + H2O = CTP + L-glutamate + ADP + phosphate + 2 H(+) [RHEA:26426]
